Pathway: Glycerolipid metabolism - Cryptomeria japonica (Japanese cedar)
KEGG pathway cjf00561
Organism: Cryptomeria japonica (Japanese cedar) (Eukaryotes > Plants > other Seed plants > Cypress family)
Genes are placed on KEGG's reference pathway by orthology. The organism may not use every step.
Class: Metabolism > Lipid metabolism

[Triacylglycerol biosynthesis (module M00089, complete in this genome)]
Step 1: sn-Glycerol 3-phosphate => 1-Acyl-sn-glycerol 3-phosphate. sn-Glycerol 3-phosphate + Acyl-CoA <=> 1-Acyl-sn-glycerol 3-phosphate + CoA (R00851, EC 2.3.1.15). Catalysed by glycerol-3-phosphate O-acyltransferase: 131078659.
Step 2: 1-Acyl-sn-glycerol 3-phosphate => Phosphatidate. Phosphatidate + CoA <=> 1-Acyl-sn-glycerol 3-phosphate + Acyl-CoA (R02241, EC 2.3.1.51). Catalysed by 1-acyl-sn-glycerol-3-phosphate acyltransferase: 131040026; lysocardiolipin and lysophospholipid acyltransferase: 131028310; lysophospholipid acyltransferase: 131047050; lysophosphatidic acid acyltransferase / lysophosphatidylinositol acyltransferase: 131029156; TAG lipase / steryl ester hydrolase / phospholipase A2 / LPA acyltransferase: 131041366.
Step 3: Phosphatidate => 1,2-Diacyl-sn-glycerol. Phosphatidate + H2O <=> 1,2-Diacyl-sn-glycerol + Orthophosphate (R02239, EC 3.1.3.4). Catalysed by diacylglycerol diphosphate phosphatase / phosphatidate phosphatase: 131070469.
Step 4: 1,2-Diacyl-sn-glycerol => Triacylglycerol. Triacylglycerol + CoA <=> 1,2-Diacyl-sn-glycerol + Acyl-CoA (R02251, EC 2.3.1.20). Catalysed by diacylglycerol O-acyltransferase 1: 131063050; diacylglycerol O-acyltransferase 2, plant: 131047681; diacylglycerol O-acyltransferase 3, plant: 131065941; diacylglycerol/phytol O-acyltransferase: 131066943.

[Acylglycerol degradation (module M00098, complete in this genome)]
Step 1: Triacylglycerol => 1,2-Diacyl-sn-glycerol. Triacylglycerol + H2O <=> 1,2-Diacyl-sn-glycerol + Fatty acid (R02250, EC 3.1.1.3). Catalysed by TAG lipase / steryl ester hydrolase / phospholipase A2 / LPA acyltransferase: 131041366.
Step 2: 1,2-Diacyl-sn-glycerol => 1-Acylglycerol. 1,2-Diacyl-sn-glycerol + H2O <=> 1-Acylglycerol + Fatty acid (R02687, EC 3.1.1.3). Catalysed by TAG lipase / steryl ester hydrolase / phospholipase A2 / LPA acyltransferase: 131041366.
Step 3: 1-Acylglycerol => Glycerol. 1-Acylglycerol + H2O <=> Glycerol + Fatty acid (R01351, EC 3.1.1.23). Catalysed by acylglycerol lipase: 131062315.

[Sulfoquinovosyldiacylglycerol (SQDG) biosynthesis, glucose-1P => SQDG (module M01048, complete in this genome)]
Step 1: D-Glucose 1-phosphate => UDP-glucose. UTP + D-Glucose 1-phosphate <=> Diphosphate + UDP-glucose (R00289, EC 2.7.7.9). Catalysed by UTP---glucose-1-phosphate uridylyltransferase: 131057445.
Step 2: UDP-glucose => UDP-6-sulfoquinovose. UDP-glucose + Sulfite <=> UDP-6-sulfoquinovose + H2O (R05775, EC 3.13.1.1). Catalysed by UDP-sulfoquinovose synthase: 131039204.
Step 3: UDP-6-sulfoquinovose + 1,2-Diacyl-sn-glycerol => Sulfoquinovosyldiacylglycerol. UDP-6-sulfoquinovose + 1,2-Diacyl-sn-glycerol <=> Sulfoquinovosyldiacylglycerol + UDP (R06867). Catalysed by sulfoquinovosyltransferase: 131067726.

[Further reactions]
sn-Glycerol 3-phosphate => Glycerol. sn-Glycerol 3-phosphate + H2O <=> Glycerol + Orthophosphate (R00841, EC 3.1.3.21). Catalysed by (DL)-glycerol-3-phosphatase: 131059278.
Glycerol => sn-Glycerol 3-phosphate. ATP + Glycerol <=> ADP + sn-Glycerol 3-phosphate (R00847, EC 2.7.1.30). Catalysed by glycerol kinase: 131042225.
1,2-Diacyl-sn-glycerol => Phosphatidate. ATP + 1,2-Diacyl-sn-glycerol <=> ADP + Phosphatidate (R02240, EC 2.7.1.107). Catalysed by diacylglycerol kinase (ATP): 131037732, 131052329.
1,2-Diacyl-3-beta-D-galactosyl-sn-glycerol => Digalactosyl-diacylglycerol. 1,2-Diacyl-3-beta-D-galactosyl-sn-glycerol + UDP-alpha-D-galactose <=> Digalactosyl-diacylglycerol + UDP (R04469, EC 2.4.1.241). Catalysed by digalactosyldiacylglycerol synthase: 131064878.
Digalactosyl-diacylglycerol => 1,2-Diacyl-3-beta-D-galactosyl-sn-glycerol. Digalactosyl-diacylglycerol + H2O <=> 1,2-Diacyl-3-beta-D-galactosyl-sn-glycerol + D-Galactose (R04470, EC 3.2.1.22). Catalysed by alpha-galactosidase: 131037974, 131046167, 131046203, 131050182, 131067287, 131075448.
D-Glyceraldehyde <=> D-Glycerate. D-Glyceraldehyde + NAD+ + H2O <=> D-Glycerate + NADH + H+ (R01752, EC 1.2.1.3). Catalysed by aldehyde dehydrogenase (NAD+): 131033828, 131064384; aldehyde dehydrogenase family 7 member A1: 131038391.
D-Glycerate => 3-Phospho-D-glycerate. ATP + D-Glycerate <=> ADP + 3-Phospho-D-glycerate (R01514, EC 2.7.1.31). Catalysed by D-glycerate 3-kinase: 131079764.

[Modules complete in this genome]
Acylglycerol degradation (M00098)
Triacylglycerol biosynthesis (M00089)
Sulfoquinovosyldiacylglycerol (SQDG) biosynthesis, glucose-1P => SQDG (M01048)
